DTDP-L-rhamnose biosynthesis in Rhizobium johnstonii 3841

Class: Carbohydrate biosynthesis. Proteins placed by automatic annotation (unreviewed entries).

Member: dTDP-4-dehydrorhamnose 3,5-epimerase (EC 5.1.3.13). Genes: rmlC (RL1626, Q1MIT9), RL0243 (Q1MMR9)
  dTDP-4-dehydro-6-deoxy-alpha-D-glucose = dTDP-4-dehydro-beta-L-rhamnose [RHEA:16969]
Member: dTDP-4-dehydrorhamnose reductase (EC 1.1.1.133). Genes: rfbD (RL1624, Q1MIU1)
  dTDP-beta-L-rhamnose + NADP(+) = dTDP-4-dehydro-beta-L-rhamnose + NADPH + H(+) [RHEA:21796]
